Organism: Pachycephala philippinensis. Proteins placed by automatic annotation (unreviewed entries).

Other members. Genes: Phka2 (PACPHI_R13334, A0A7K9PDW8), Phka1 (PACPHI_R03400, A0A7K9PXD1)

Pathway: glycogen metabolism (glycan biosynthesis) in Pachycephala philippinensis.
